Membrane Lipid Metabolism in Spiroplasma sabaudiense Ar 1343
Subsystem of EMBL GEMs Spiroplasma sabaudiense Ar 1343, a genome-scale metabolic model of Spiroplasma sabaudiense Ar 1343. It holds 10 reactions.
The model file names no subsystems; reactions are grouped by the subsystem or pathway that their identifiers have in BiGG, VMH, KEGG or MetaCyc, so a group may be only a fragment of its pathway.

1. Acetyl-CoA acyltransferase (hexadecanoyl-CoA), (r) (ACACT8r)
   3-Oxooctadecanoyl-CoA + CoA <-> Acetyl-CoA + Palmitoyl-CoA (n-C16:0CoA)  (cytosol)

2. Acetyl-CoA carboxylase (ACCOAC), EC 6.4.1.2
   Acetyl-CoA + ATP + Bicarbonate -> ADP + H+ + Malonyl-CoA + Phosphate  (cytosol)

3. Malonyl-CoA-ACP transacylase (MCOATA), EC 2.3.1.86
   Acyl carrier protein + Malonyl-CoA <-> CoA + Malonyl-[acyl-carrier protein]  (cytosol)

4. Fatty acid biosynthesis (n-C16:1) (C161SN)
   Acetoacetyl-ACP + 19 H+ + 6 Malonyl-[acyl-carrier protein] + 13 NADPH -> 6 Acyl carrier protein + 6 CO2 + 7 H2O + Cis-hexadec-9-enoyl-[acyl-carrier protein] (n-C16:1) + 13 NADP+  (cytosol)

5. Beta-ketoacyl-ACP synthase (2) (KAS15), EC 2.3.1.180
   Acetyl-CoA + H+ + Malonyl-[acyl-carrier protein] -> Acetoacetyl-ACP + CO2 + CoA  (cytosol)

6. Acyl-CoA dehydrogenase (hexadecanoyl-CoA) (ACOAD7f), EC 1.3.99.3
   FAD + Palmitoyl-CoA (n-C16:0CoA) <-> FADH2 + Trans-Hexadec-2-enoyl-CoA  (cytosol)

7. 3-cis-2-trans-enoyl-CoA isomerase (CTECOAI7), EC 5.3.3.8
   Hexadecenoyl-CoA (n-C16:1CoA) <-> Trans-Hexadec-2-enoyl-CoA  (cytosol)

8. 3-cis-2-trans-enoyl-CoA isomerase (CTECOAI8), EC 5.3.3.8
   Octadecenoyl-CoA (n-C18:1CoA) <-> Trans-Octadec-2-enoyl-CoA  (cytosol)

9. 3-hydroxyacyl-CoA dehydratase (3-hydroxyoctadecanoyl-CoA) (ECOAH8), EC 4.2.1.134
   (S)-3-Hydroxyoctadecanoyl-CoA <-> H2O + Trans-Octadec-2-enoyl-CoA  (cytosol)

10. 3-hydroxyacyl-CoA dehydrogenase (3-oxooctadecanoyl-CoA), peroxisomal (HACD8), EC 1.1.1.35
   3-Oxooctadecanoyl-CoA + H+ + NADH <-> (S)-3-Hydroxyoctadecanoyl-CoA + NAD+  (cytosol)